Fatty acid biosynthesis in Pseudoalteromonas arctica

Class: Lipid metabolism. Proteins placed by automatic annotation (unreviewed entries).

Member: enoyl-[acyl-carrier-protein] reductase (NADH) (EC 1.3.1.9); trans-2-enoyl-CoA reductase (NAD(+)) (EC 1.3.1.44). Genes: fabV (HHO47_13075, A0A7Y0DUB5)
  a 2,3-saturated acyl-[ACP] + NAD(+) = a (2E)-enoyl-[ACP] + NADH + H(+) [RHEA:10240]
  a 2,3-saturated acyl-CoA + NAD(+) = a (2E)-enoyl-CoA + NADH + H(+) [RHEA:18177]
Member: beta-ketoacyl-[acyl-carrier-protein] synthase III (EC 2.3.1.180). Genes: fabH (HHO47_03395, A0A7Y0HCC2)
  malonyl-[ACP] + acetyl-CoA + H(+) = 3-oxobutanoyl-[ACP] + CO2 + CoA [RHEA:12080]
Member: 3-hydroxyacyl-[acyl-carrier-protein] dehydratase (EC 4.2.1.59); trans-2-decenoyl-[acyl-carrier-protein] isomerase (EC 5.3.3.14). Genes: fabA (HHO47_00210, A0A7Y0DPM1)
  a (3R)-hydroxyacyl-[ACP] = a (2E)-enoyl-[ACP] + H2O [RHEA:13097]
  (3R)-hydroxydecanoyl-[ACP] = (2E)-decenoyl-[ACP] + H2O [RHEA:41860]
  (2E)-decenoyl-[ACP] = (3Z)-decenoyl-[ACP] [RHEA:23568]
Member: 3-oxoacyl-[acyl-carrier-protein] reductase (EC 1.1.1.100). Genes: fabG (HHO47_01515, A0A7Y0DQF1)
  a (3R)-hydroxyacyl-[ACP] + NADP(+) = a 3-oxoacyl-[ACP] + NADPH + H(+) [RHEA:17397]
Member: beta-ketoacyl-[acyl-carrier-protein] synthase I (EC 2.3.1.41). Genes: fabB (HHO47_08765, A0A7Y0DSL6)
  a fatty acyl-[ACP] + malonyl-[ACP] + H(+) = a 3-oxoacyl-[ACP] + holo-[ACP] + CO2 [RHEA:22836]
  (3Z)-decenoyl-[ACP] + malonyl-[ACP] + H(+) = 3-oxo-(5Z)-dodecenoyl-[ACP] + holo-[ACP] + CO2 [RHEA:54940]
Member: beta-ketoacyl-[acyl-carrier-protein] synthase I (EC 2.3.1.41); beta-ketoacyl-[acyl-carrier-protein] synthase II (EC 2.3.1.179). Genes: fabF (HHO47_01505, A0A7Y0DRU2)
  a fatty acyl-[ACP] + malonyl-[ACP] + H(+) = a 3-oxoacyl-[ACP] + holo-[ACP] + CO2 [RHEA:22836]
  (9Z)-hexadecenoyl-[ACP] + malonyl-[ACP] + H(+) = 3-oxo-(11Z)-octadecenoyl-[ACP] + holo-[ACP] + CO2 [RHEA:55040]
Other members. Genes: acpP (HHO47_01510, A0A7Y0DQ17), HHO47_13580 (A0A7Y0DUF5), HHO47_17975 (A0A7Y0DW15), HHO47_16770 (A0A7Y0HC76), acpP (HHO47_16710, A0A7Y0HEQ2), HHO47_16785 (A0A7Y0HEQ7)
